# Non-homologous end-joining - Colletotrichum destructivum
KEGG pathway cdet03450
Organism: Colletotrichum destructivum (Eukaryotes > Fungi > Ascomycetes > Sordariomycetes)
Projected from a reference pathway through KEGG orthologs, so not all of it need apply to this organism.
Class: Genetic Information Processing > Replication and repair

Nonhomologous end joining (NHEJ) eliminates DNA double-strand breaks (DSBs) by direct ligation. NHEJ involves binding of the KU heterodimer to double-stranded DNA ends, recruitment of DNA-PKcs (MRX complex in yeast), processing of ends, and recruitment of the DNA ligase IV (LIG4)-XRCC4 complex, which brings about ligation. A recent study shows that bacteria accomplish NHEJ using just two proteins (Ku and DNA ligase), whereas eukaryotes require many factors. NHEJ repairs DSBs at all stages of the cell cycle, bringing about the ligation of two DNA DSBs without the need for sequence homology, and so is error-prone.

Genes
CDEST_10392 (87946894): flap endonuclease-1 [K04799; EC 3.1.-.-]
CDEST_00319 (87936822): DNA ligase 4 [K10777; EC 6.5.1.1]
CDEST_04694 (87941197): DNA ligase 4 [K10777; EC 6.5.1.1]
CDEST_07510 (87944013): double-strand break repair protein MRE11 [K10865]
CDEST_12150 (87948650): DNA repair protein RAD50 [K10866; EC 3.6.-.-]
CDEST_05422 (87941925): ATP-dependent DNA helicase 2 subunit 1 [K10884]
CDEST_01135 (87937638): ATP-dependent DNA helicase 2 subunit 2 [K10885]
CDEST_09123 (87945626): DNA cross-link repair 1C protein [K10887; EC 3.1.-.-]
CDEST_09998 (87946500): DNA polymerase IV [K10981; EC 2.7.7.7]
CDEST_14676 (87951176): DNA polymerase IV [K10981; EC 2.7.7.7]
